Cysteine biosynthesis in Sodaliphilus pleomorphus Oil-RF-744-WCA-WT-10

Genome GCF_009676955.1 (Bacteroidota); 2 of 8 orthologous groups present.

- CysE, Serine acetyltransferase (COG1045; EC 2.3.1.30): GF423_RS06190 (WP_154328994.1, 279 aa)
  L-serine + acetyl-CoA = O-acetyl-L-serine + CoA
- CysK, Cysteine synthase (COG0031; EC 2.5.1.47): GF423_RS03595 (WP_154327093.1, 310 aa)
  O-acetyl-L-serine + hydrogen sulfide = L-cysteine + acetate
Not found in this genome: CysN (COG2895), MET3 (COG2046), CysC (COG0529), CysH (COG0175), CysJ (COG0369), CysI (COG0155)
